# Klf17
Organism: Mus musculus (translated from human by orthology)
Identifier: Q8CFA7
Protein name: Krueppel-like factor 17

Regulation collected from pathway and interaction resources:
- Ar (Androgen receptor) regulates transcription of Klf17 [HTRIdb; PMID 20610535]
- Twist1 (Twist-related protein 1) induces transcription of Klf17 [TRRUST, DoRothEA confidence D; PMID 24220291]
- Binding partners, no direction known: Cib3 [HuRI, IntAct; PMID 25416956, 32296183]